# RNA processing > pre-mRNA splicing > U2-type-intron-specific major spliceosome > U2 small nuclear ribonucleoprotein particle (snRNP) > protein factor (U2B)

Organism: Erigeron canadensis
Source: MapMan bin assignment (PLAZA 5.0)

Genes assigned to this bin (1):
- ECA247G1877

Identifier: 16.2.1.2.2
Parent bin: RNA processing > pre-mRNA splicing > U2-type-intron-specific major spliceosome > U2 small nuclear ribonucleoprotein particle (snRNP)
